Glutathione metabolism in Fluviispira multicolorata

Class: Sulfur metabolism. Proteins placed by automatic annotation (unreviewed entries).

Member: glutathione gamma-glutamate hydrolase (EC 3.4.19.13); gamma-glutamyltransferase (EC 2.3.2.2). Genes: ggt (GCL57_10445, A0A833JC33)
  an S-substituted glutathione + H2O = an S-substituted L-cysteinylglycine + L-glutamate [RHEA:59468]
  glutathione + H2O = L-cysteinylglycine + L-glutamate [RHEA:28807]
  an N-terminal (5-L-glutamyl)-[peptide] + an alpha-amino acid = 5-L-glutamyl amino acid + an N-terminal L-alpha-aminoacyl-[peptide] [RHEA:23904]
